Pathway: Arginine biosynthesis - Symbiobacterium thermophilum
KEGG pathway sth00220
Organism: Symbiobacterium thermophilum (Prokaryotes > Bacteria > Clostridia > Symbiobacterium)
Derived from the reference map by orthology, which does not show that the pathway is active here.
Class: Metabolism > Amino acid metabolism

Ornithine biosynthesis, glutamate => ornithine (module M00028, complete in this genome)
(1) L-Glutamate => N-Acetyl-L-glutamate. Acetyl-CoA + L-Glutamate <=> CoA + N-Acetyl-L-glutamate (R00259, EC 2.3.1.1). Catalysed by amino-acid N-acetyltransferase: STH2891; glutamate N-acetyltransferase / amino-acid N-acetyltransferase: STH2890.
(2) N-Acetyl-L-glutamate => N-Acetyl-L-glutamate 5-phosphate. ATP + N-Acetyl-L-glutamate <=> ADP + N-Acetyl-L-glutamate 5-phosphate (R02649, EC 2.7.2.8). Catalysed by acetylglutamate kinase: STH2882.
(3) N-Acetyl-L-glutamate 5-phosphate => N-Acetyl-L-glutamate 5-semialdehyde. N-Acetyl-L-glutamate 5-semialdehyde + Orthophosphate + NADP+ <=> N-Acetyl-L-glutamate 5-phosphate + NADPH + H+ (R03443, EC 1.2.1.38). Catalysed by N-acetyl-gamma-glutamyl-phosphate reductase: STH2892.
(4) N-Acetyl-L-glutamate 5-semialdehyde => N-Acetylornithine. N-Acetylornithine + 2-Oxoglutarate <=> N-Acetyl-L-glutamate 5-semialdehyde + L-Glutamate (R02283, EC 2.6.1.11). Catalysed by acetylornithine/N-succinyldiaminopimelate aminotransferase: STH2881.
(5) N-Acetylornithine <=> L-Ornithine. N-Acetylornithine + L-Glutamate <=> L-Ornithine + N-Acetyl-L-glutamate (R02282, EC 2.3.1.35). Catalysed by glutamate N-acetyltransferase / amino-acid N-acetyltransferase: STH2890.

Arginine biosynthesis, ornithine => arginine (module M00844, complete in this genome)
(1) Carbamoyl phosphate + L-Ornithine => L-Citrulline. Carbamoyl phosphate + L-Ornithine <=> Orthophosphate + L-Citrulline (R01398, EC 2.1.3.3). Catalysed by ornithine carbamoyltransferase: STH3019.
(2) L-Citrulline + L-Aspartate => N-(L-Arginino)succinate. ATP + L-Citrulline + L-Aspartate <=> AMP + Diphosphate + N-(L-Arginino)succinate (R01954, EC 6.3.4.5). Catalysed by argininosuccinate synthase: STH2874.
(3) N-(L-Arginino)succinate => L-Arginine + Fumarate. N-(L-Arginino)succinate <=> Fumarate + L-Arginine (R01086, EC 4.3.2.1). Catalysed by argininosuccinate lyase: STH2750, STH486.

Ornithine-ammonia cycle (module M00978, partly present)
(1) Ammonia => L-Glutamine. ATP + L-Glutamate + Ammonia <=> ADP + Orthophosphate + L-Glutamine (R00253, EC 6.3.1.2). Catalysed by glutamine synthetase: STH198.
(2) L-Glutamine => Carbamoyl phosphate. 2 ATP + L-Glutamine + HCO3- + H2O <=> 2 ADP + Orthophosphate + L-Glutamate + Carbamoyl phosphate (R00575, EC 6.3.5.5). Catalysed by carbamoyl-phosphate synthase large subunit: carB (STH1204); carbamoyl-phosphate synthase small subunit: carA (STH1203).
(3) Carbamoyl phosphate => L-Citrulline. Reaction R01398 (STH3019), as in step 1 of module M00844.
(4) L-Citrulline => N-(L-Arginino)succinate. Reaction R01954 (STH2874), as in step 2 of module M00844.
(5) N-(L-Arginino)succinate => L-Arginine. Reaction R01086 (STH2750, STH486), as in step 3 of module M00844.
(6) L-Arginine => CO2 + Ammonia. Reaction R13308. No gene is listed for this step.

Further reactions
  L-Arginine => L-Ornithine + Urea. L-Arginine + H2O <=> L-Ornithine + Urea (R00551, EC 3.5.3.1). Catalysed by arginase: STH2660.
  L-Glutamate <=> Ammonia. L-Glutamate + NAD+ + H2O <=> 2-Oxoglutarate + Ammonia + NADH + H+ (R00243, EC 1.4.1.2). Catalysed by glutamate dehydrogenase: STH1196, STH2805.
  L-Glutamine => Ammonia. L-Glutamine + H2O <=> L-Glutamate + Ammonia (R00256, EC 3.5.1.2, 6.3.5.5). Catalysed by carbamoyl-phosphate synthase large subunit: carB; carbamoyl-phosphate synthase small subunit: carA; phosphoribosylformylglycinamidine synthase subunit PurQ / glutaminase: STH2856.
  2-Oxoglutarate => L-Glutamate. L-Aspartate + 2-Oxoglutarate <=> Oxaloacetate + L-Glutamate (R00355, EC 2.6.1.1). Catalysed by aspartate aminotransferase: STH1030.

Modules complete in this genome
  Ornithine biosynthesis, glutamate => ornithine (M00028)
  Arginine biosynthesis, ornithine => arginine (M00844)
